Methionine and cysteine metabolism in Actinomyces johnsonii F0542
Subsystem of AGORA2 Actinomyces johnsonii F0542, a genome-scale metabolic model of Actinomyces johnsonii F0542, version 2.01. It holds 22 reactions and 17 genes.

- Acetyl-CoA + L-homoserine <-> O-Acetyl-L-homoserine + CoA in the cytosol. homoserine O-trans-acetylase (EC 2.3.1.31), encoded by HMPREF1979_RS00245.
- O-Acetyl-L-homoserine + Hydrogen sulfide -> Acetate + H+ + L-homocysteine in the cytosol. O-acetylhomoserine (thiol)-lyase (EC 2.5.1.49), encoded by HMPREF1979_RS00250.
- O-Acetyl-L-homoserine + Reduced thioredoxin + thiosulfate(2-) <-> Acetate + H+ + L-homocysteine + Sulfite + Oxidized thioredoxin in the cytosol. O-Acetyl-L-homoserine acetate-lyase (EC 2.5.1.49), encoded by HMPREF1979_RS00250.
- O-Acetyl-L-serine + Reduced thioredoxin + thiosulfate(2-) <-> Acetate + L-cysteine + H+ + Sulfite + Oxidized thioredoxin in the cytosol. cysteine synthase (Thiosulfate) (EC 2.5.1.47), encoded by HMPREF1979_RS13900.
- L-cysteine + H2O -> Hydrogen sulfide + Ammonium + Pyruvate in the cytosol. Cysteine Desulfhydrase (EC 4.4.1.1), encoded by HMPREF1979_RS10865.
- O-Acetyl-L-serine + Hydrogen sulfide -> Acetate + L-cysteine + H+ in the cytosol. cysteine synthase (EC 2.5.1.47), encoded by HMPREF1979_RS13900.
- O-Acetyl-L-homoserine + L-cysteine -> Acetate + L-cystathionine + H+ in the cytosol. O-Acetyl-L-homoserine succinate-lyase (adding cysteine) (EC 2.5.1.48), encoded by HMPREF1979_RS07760.
- L-cystathionine + H2O -> L-homocysteine + Ammonium + Pyruvate in the cytosol. cystathionine b-lyase (EC 4.4.1.8), encoded by HMPREF1979_RS10865 or HMPREF1979_RS06840.
- S-Adenosyl-L-methionine + L-homocysteine -> S-Adenosyl-L-homocysteine + H+ + L-methionine in the cytosol. homocysteine S-methyltransferase (EC 2.1.1.10), encoded by HMPREF1979_RS05910.
- 5 Methyltetrahydropteroyltri L glutamate + S-Adenosyl-L-homocysteine + H+ <-> S-Adenosyl-L-methionine + Tetrahydropteroyltri L glutamate in the cytosol. Methyltransferase (EC 2.1.1.-), encoded by HMPREF1979_RS05060.
- S-Adenosyl-L-homocysteine + H2O <-> Adenine + S-Ribosyl-L-homocysteine in the cytosol. S-adenosylhomocysteine nucleosidase reversible (EC 3.2.2.9), encoded by HMPREF1979_RS11940 and HMPREF1979_RS11940.
- S-Ribosyl-L-homocysteine -> 4,5-dihydroxy-2,3-pentanedione + L-homocysteine in the cytosol. S-ribosylhomocysteine cleavage enzyme (EC 4.4.1.21), encoded by HMPREF1979_RS10260.
- L-homocysteine + S-Methyl-L-methionine -> H+ + 2 L-methionine in the cytosol. Homocysteine Methyltransferase (EC 2.1.1.10), encoded by HMPREF1979_RS05910.
- ATP + H2O + L-methionine -> S-Adenosyl-L-methionine + phosphate + Diphosphate in the cytosol. Methionine Adenosyltransferase (EC 2.5.1.6), encoded by HMPREF1979_RS07945 or HMPREF1979_RS07665.
- L-Methionine Sulfoxide + Reduced thioredoxin <-> H2O + L-methionine + Oxidized thioredoxin in the cytosol. L-methionine-S-oxide reductase, reversible (EC 1.8.4.13, 1.8.4.14), encoded by HMPREF1979_RS08275.
- 5 Methyltetrahydropteroyltri L glutamate + L-homocysteine -> L-methionine + Tetrahydropteroyltri L glutamate in the cytosol. 5 methyltetrahydropteroyltriglutamate homocysteine S methyltransferase (EC 2.1.1.14), encoded by HMPREF1979_RS05060.
- L-cysteine + O-Succinyl-L-homoserine <-> L-cystathionine + H+ + Succinate in the cytosol. O-succinylhomoserine lyase reversible (EC 4.2.99.9), encoded by HMPREF1979_RS07760.
- Hydrogen sulfide + O-Succinyl-L-homoserine -> H+ + L-homocysteine + Succinate in the cytosol. O-succinylhomoserine lyase (H2S), irreversible (EC 4.2.99.9), encoded by HMPREF1979_RS00250.
- Phosphoadenosine phosphosulfate + Reduced thioredoxin -> 2 H+ + adenosine 3,5-bismonophosphate(4-) + Sulfite + Oxidized thioredoxin in the cytosol. RE3009C, encoded by HMPREF1979_RS12640 and HMPREF1979_RS12640.
- Acetyl-CoA + L-serine -> O-Acetyl-L-serine + CoA in the cytosol. Serine acetyltransferase (EC 2.3.1.30), encoded by HMPREF1979_RS12160 or HMPREF1979_RS13905.
- H2O + O-Succinyl-L-homoserine -> 2-Oxobutanoate + H+ + Ammonium + Succinate in the cytosol. O-succinylhomoserine lyase (elimination), encoded by HMPREF1979_RS07760.
- L-serine -> Ammonium + Pyruvate in the cytosol. L-Serine Ammonia-Lyase Ec:4.3.1.17, encoded by HMPREF1979_RS09885 and HMPREF1979_RS09885.

Genes: HMPREF1979_RS05060, HMPREF1979_RS11940, HMPREF1979_RS00250, HMPREF1979_RS10865, HMPREF1979_RS13900, HMPREF1979_RS06840, HMPREF1979_RS05910, HMPREF1979_RS00245, HMPREF1979_RS07945, HMPREF1979_RS07665, HMPREF1979_RS07760, HMPREF1979_RS08275, HMPREF1979_RS12640, HMPREF1979_RS10260, HMPREF1979_RS12160, HMPREF1979_RS13905, HMPREF1979_RS09885